Protein modification > phosphorylation > TKL protein kinase superfamily > RLCK-IX receptor-like protein kinase families > receptor-like protein kinase (RLCK-IXb)
Trochodendron aralioides, MapMan bin assignment (PLAZA 5.0)

Identifier: 18.4.1.39.2
Parent bin: Protein modification > phosphorylation > TKL protein kinase superfamily > RLCK-IX receptor-like protein kinase families

Genes assigned to this bin (15):
- TAR093G0001
- TAR375G0633
- TAR375G1116
- TAR383G0446
- TAR411G0002
- TAR413G0005
- TAR625G0541
- TAR626G0653
- TAR626G1544
- TAR628G1057
- TAR629G0137
- TAR633G1038
- TAR636G0213
- TAR636G2820
- TAR688G0003
